# Porphyrin metabolism - Gimesia benthica
KEGG pathway gim00860
Organism: Gimesia benthica (Prokaryotes > Bacteria > Planctomycetota > Gimesia)
Projected from a reference pathway through KEGG orthologs, so not all of it need apply to this organism.
Class: Metabolism > Metabolism of cofactors and vitamins

Heme biosynthesis, plants and bacteria, glutamate => heme (module M00121, partly present)
Step 1: L-Glutamate => L-Glutamyl-tRNA(Glu). Reaction R05578. No gene is listed for this step.
Step 2: L-Glutamyl-tRNA(Glu) => (S)-4-Amino-5-oxopentanoate. L-Glutamyl-tRNA(Glu) + NADPH + H+ <=> (S)-4-Amino-5-oxopentanoate + tRNA(Glu) + NADP+ (R04109, EC 1.2.1.70). Catalysed by glutamyl-tRNA reductase: F1728_03850.
Step 3: (S)-4-Amino-5-oxopentanoate => 5-Aminolevulinate. 5-Aminolevulinate <=> (S)-4-Amino-5-oxopentanoate (R02272, EC 5.4.3.8). Catalysed by glutamate-1-semialdehyde 2,1-aminomutase: hemL (F1728_21560), F1728_22405, F1728_23490.
Step 4: 5-Aminolevulinate => Porphobilinogen. 2 5-Aminolevulinate <=> Porphobilinogen + 2 H2O (R00036, EC 4.2.1.24). Catalysed by porphobilinogen synthase: hemB (F1728_22820).
Step 5: Porphobilinogen => Hydroxymethylbilane. 4 Porphobilinogen + H2O <=> Hydroxymethylbilane + 4 Ammonia (R00084, EC 2.5.1.61). Catalysed by hydroxymethylbilane synthase: hemC (F1728_17320).
Step 6: Hydroxymethylbilane => Uroporphyrinogen III. Hydroxymethylbilane <=> Uroporphyrinogen III + H2O (R03165, EC 4.2.1.75). Catalysed by uroporphyrinogen-III synthase: F1728_02620; uroporphyrinogen III methyltransferase / synthase: cobA (F1728_17125).
Step 7: Uroporphyrinogen III => Coproporphyrinogen III. Uroporphyrinogen III <=> Coproporphyrinogen III + 4 CO2 (R03197, EC 4.1.1.37). Catalysed by uroporphyrinogen decarboxylase: hemE (F1728_02615).
Step 8: Coproporphyrinogen III => Protoporphyrinogen IX. Coproporphyrinogen III + 2 S-Adenosyl-L-methionine <=> Protoporphyrinogen IX + 2 CO2 + 2 L-Methionine + 2 5'-Deoxyadenosine (R06895, EC 1.3.98.3). Catalysed by oxygen-independent coproporphyrinogen III oxidase: F1728_11485.
Step 9: Protoporphyrinogen IX => Protoporphyrin. Reaction R03222 or R09489 or R12605. No gene is listed for this step.
Step 10: Protoporphyrin => Heme. Protoporphyrin + Fe2+ <=> Heme + 2 H+ (R00310, EC 4.98.1.1). Catalysed by protoporphyrin/coproporphyrin ferrochelatase: F1728_07890.

Heme biosynthesis, bacteria, glutamyl-tRNA => coproporphyrin III => heme (module M00926, partly present)
Step 1: L-Glutamyl-tRNA(Glu) => (S)-4-Amino-5-oxopentanoate. Reaction R04109 (F1728_03850), as in step 2 of module M00121.
Step 2: (S)-4-Amino-5-oxopentanoate => 5-Aminolevulinate. Reaction R02272 (hemL, F1728_22405, F1728_23490), as in step 3 of module M00121.
Step 3: 5-Aminolevulinate => Porphobilinogen. Reaction R00036 (hemB), as in step 4 of module M00121.
Step 4: Porphobilinogen => Hydroxymethylbilane. Reaction R00084 (hemC), as in step 5 of module M00121.
Step 5: Hydroxymethylbilane => Uroporphyrinogen III. Reaction R03165 (F1728_02620, cobA), as in step 6 of module M00121.
Step 6: Uroporphyrinogen III => Coproporphyrinogen III. Reaction R03197 (hemE), as in step 7 of module M00121.
Step 7: Coproporphyrinogen III => Coproporphyrin III. Reaction R04178. No gene is listed for this step.
Step 8: Coproporphyrin III => Fe-coproporphyrin III. Fe-coproporphyrin III + 2 H+ <=> Coproporphyrin III + Fe2+ (R11329, EC 4.99.1.9). Catalysed by protoporphyrin/coproporphyrin ferrochelatase: F1728_07890.
Step 9: Fe-coproporphyrin III => Heme. Fe-coproporphyrin III + 2 Hydrogen peroxide <=> Heme + 2 CO2 + 4 H2O (R11522, EC 1.3.98.5). Catalysed by hydrogen peroxide-dependent heme synthase: F1728_00475.

Siroheme biosynthesis, glutamyl-tRNA => siroheme (module M00846, partly present)
Step 1: L-Glutamyl-tRNA(Glu) => (S)-4-Amino-5-oxopentanoate. Reaction R04109 (F1728_03850), as in step 2 of module M00121.
Step 2: (S)-4-Amino-5-oxopentanoate => 5-Aminolevulinate. Reaction R02272 (hemL, F1728_22405, F1728_23490), as in step 3 of module M00121.
Step 3: 5-Aminolevulinate => Porphobilinogen. Reaction R00036 (hemB), as in step 4 of module M00121.
Step 4: Porphobilinogen => Hydroxymethylbilane. Reaction R00084 (hemC), as in step 5 of module M00121.
Step 5: Hydroxymethylbilane => Uroporphyrinogen III. Reaction R03165 (F1728_02620, cobA), as in step 6 of module M00121.
Step 6: Uroporphyrinogen III => Precorrin 2. 2 S-Adenosyl-L-methionine + Uroporphyrinogen III <=> 2 S-Adenosyl-L-homocysteine + Precorrin 2 (R03194, EC 2.1.1.107). Catalysed by uroporphyrinogen III methyltransferase / synthase: cobA.
Step 7: Precorrin 2 => Sirohydrochlorin. Reaction R03947. No gene is listed for this step.
Step 8: Sirohydrochlorin => Siroheme. Siroheme + 2 H+ <=> Fe2+ + Sirohydrochlorin (R02864, EC 4.99.1.4). Catalysed by sirohydrochlorin ferrochelatase: F1728_11755.

Further reactions
Cob(II)yrinate a,c diamide => Adenosyl cobyrinate a,c diamide. 2 ATP + 2 Cob(II)yrinate a,c diamide + [Reduced NADPH---hemoprotein reductase] <=> 2 Triphosphate + 2 Adenosyl cobyrinate a,c diamide + [Oxidized NADPH---hemoprotein reductase] (R12184, EC 2.5.1.17). Catalysed by cob(I)alamin adenosyltransferase: F1728_30230.
Cob(I)yrinate a,c diamide => Adenosyl cobyrinate a,c diamide. Cob(I)yrinate a,c diamide + ATP <=> Adenosyl cobyrinate a,c diamide + Triphosphate (R05220, EC 2.5.1.17). Catalysed by cob(I)alamin adenosyltransferase: F1728_30230.
Uroporphyrinogen I => Coproporphyrinogen I. Uroporphyrinogen I <=> Coproporphyrinogen I + 4 CO2 (R04972, EC 4.1.1.37). Catalysed by uroporphyrinogen decarboxylase: hemE.
Protoporphyrin => Magnesium protoporphyrin. ATP + Protoporphyrin + Magnesium cation + H2O <=> ADP + Orthophosphate + Magnesium protoporphyrin + 2 H+ (R03877, EC 6.6.1.1). Catalysed by magnesium chelatase subunit I: F1728_07450.
Fe2+ => Fe3+. Oxygen + 4 Fe2+ + 4 H+ <=> 4 Fe3+ + 2 H2O (R00078, EC 1.16.3.1). Catalysed by bacterioferritin: F1728_14420, bfr (F1728_11620).
Heme => Heme O. Heme + H2O + trans,trans-Farnesyl diphosphate <=> Heme O + Diphosphate (R07411, EC 2.5.1.141). Catalysed by heme o synthase: cyoE (F1728_10005).
Heme O => Heme A. Heme O + H2O + 2 Acceptor <=> Heme A + 2 Reduced acceptor (R07412, EC 1.17.99.9). Catalysed by heme a synthase: F1728_10000.
Cob(I)alamin => Cobamide coenzyme. ATP + Cob(I)alamin <=> Triphosphate + Cobamide coenzyme (R01492, EC 2.5.1.17). Catalysed by cob(I)alamin adenosyltransferase: F1728_30230.
Cobinamide => Adenosyl cobinamide. ATP + Cobinamide <=> Triphosphate + Adenosyl cobinamide (R07268, EC 2.5.1.17). Catalysed by cob(I)alamin adenosyltransferase: F1728_30230.
